Organism: Homo sapiens

Components:
PIK3IP1 (Phosphoinositide-3-kinase-interacting protein 1, UniProt Q96FE7)
RBM24 (RNA-binding protein 24, UniProt Q9BX46)

hu.MAP: huMAP3_02769.1
Evidence: machine learning method evidence used in automatic assertion (ECO:0008004)

Complex: Predicted complex PIK3IP1-RBM24
Complex Portal accession: CPX-13327